GMP biosynthesis in Aureobasidium subglaciale EXF-2481

Class: Purine metabolism. Proteins placed by automatic annotation (unreviewed entries).

Sub-pathway: GMP from XMP (L-Gln route)
Step 1 of 1: GMP synthase (glutamine-hydrolyzing) (EC 6.3.5.2). Genes: AUEXF2481DRAFT_64516 (A0A074YKV8)
  XMP + L-glutamine + ATP + H2O = GMP + L-glutamate + AMP + diphosphate + 2 H(+) [RHEA:11680]
